Heparan sulfate biosynthesis in Protopolystoma xenopodis

Class: Glycan metabolism. Proteins placed by automatic annotation (unreviewed entries).

Member: protein xylosyltransferase (EC 2.4.2.26). Genes: PXEA_LOCUS30746 (A0A3S5B901)
  L-seryl-[protein] + UDP-alpha-D-xylose = 3-O-(beta-D-xylosyl)-L-seryl-[protein] + UDP + H(+) [RHEA:50192]
